Folate biosynthesis - Rothia mucilaginosa
KEGG pathway rmu00790
Organism: Rothia mucilaginosa (Prokaryotes > Bacteria > Actinomycetota > Rothia)
Projected from a reference pathway through KEGG orthologs, so not all of it need apply to this organism.
Class: Metabolism > Metabolism of cofactors and vitamins

Tetrahydrofolate biosynthesis, GTP => THF (module M00126, partly present):
1) GTP => Formamidopyrimidine nucleoside triphosphate. GTP + H2O <=> Formamidopyrimidine nucleoside triphosphate (R00428, EC 3.5.4.16). Catalysed by GTP cyclohydrolase IA: RMDY18_01520.
2) Formamidopyrimidine nucleoside triphosphate => 2,5-Diaminopyrimidine nucleoside triphosphate. Formamidopyrimidine nucleoside triphosphate + H2O <=> 2,5-Diaminopyrimidine nucleoside triphosphate + Formate (R05046, EC 3.5.4.16). Catalysed by GTP cyclohydrolase IA: RMDY18_01520.
3) 2,5-Diaminopyrimidine nucleoside triphosphate <=> 2,5-Diamino-6-(5'-triphosphoryl-3',4'-trihydroxy-2'-oxopentyl)-amino-4-oxopyrimidine (R05048, EC 3.5.4.16). Catalysed by GTP cyclohydrolase IA: RMDY18_01520.
4) 2,5-Diamino-6-(5'-triphosphoryl-3',4'-trihydroxy-2'-oxopentyl)-amino-4-oxopyrimidine => 7,8-Dihydroneopterin 3'-triphosphate. 7,8-Dihydroneopterin 3'-triphosphate + H2O <=> 2,5-Diamino-6-(5'-triphosphoryl-3',4'-trihydroxy-2'-oxopentyl)-amino-4-oxopyrimidine (R04639, EC 3.5.4.16). Catalysed by GTP cyclohydrolase IA: RMDY18_01520.
5) 7,8-Dihydroneopterin 3'-triphosphate => Dihydroneopterin phosphate. Reaction R04638. No gene is listed for this step.
6) Dihydroneopterin phosphate => 7,8-Dihydroneopterin. Reaction R04621. No gene is listed for this step.
7) 7,8-Dihydroneopterin => 6-(Hydroxymethyl)-7,8-dihydropterin. 7,8-Dihydroneopterin <=> Glycolaldehyde + 6-(Hydroxymethyl)-7,8-dihydropterin (R03504, EC 4.1.2.25). Catalysed by 7,8-dihydroneopterin aldolase/epimerase/oxygenase: RMDY18_01570.
8) 6-(Hydroxymethyl)-7,8-dihydropterin => 6-Hydroxymethyl-7,8-dihydropterin diphosphate. ATP + 6-(Hydroxymethyl)-7,8-dihydropterin <=> AMP + 6-Hydroxymethyl-7,8-dihydropterin diphosphate (R03503, EC 2.7.6.3). Catalysed by 2-amino-4-hydroxy-6-hydroxymethyldihydropteridine diphosphokinase: RMDY18_01590.
9) From the product of step 7: 6-(Hydroxymethyl)-7,8-dihydropterin => Dihydropteroate. 6-(Hydroxymethyl)-7,8-dihydropterin + 4-Aminobenzoate <=> Dihydropteroate + H2O (R03066, EC 2.5.1.15). Catalysed by dihydropteroate synthase: RMDY18_01550.
10) From the product of step 8: 6-Hydroxymethyl-7,8-dihydropterin diphosphate => Dihydropteroate. 6-Hydroxymethyl-7,8-dihydropterin diphosphate + 4-Aminobenzoate <=> Diphosphate + Dihydropteroate (R03067, EC 2.5.1.15). Catalysed by dihydropteroate synthase: RMDY18_01550.
11) Dihydropteroate => Dihydrofolate. ATP + Dihydropteroate + L-Glutamate <=> ADP + Orthophosphate + Dihydrofolate (R02237, EC 6.3.2.12, 6.3.2.17). Catalysed by dihydrofolate synthase / folylpolyglutamate synthase: RMDY18_08930.
12) Dihydrofolate <=> Tetrahydrofolate. Tetrahydrofolate + NAD+ <=> Dihydrofolate + NADH + H+ (R00936, EC 1.5.1.3). Catalysed by dihydrofolate reductase: RMDY18_04110. Alternatively: Tetrahydrofolate + NADP+ <=> Dihydrofolate + NADPH + H+ (R00939, EC 1.5.1.3). Catalysed by dihydrofolate reductase: RMDY18_04110.

Molybdenum cofactor biosynthesis, GTP => molybdenum cofactor (module M00880, partly present):
1) GTP => (8S)-3',8-Cyclo-7,8-dihydroguanosine 5'-triphosphate. GTP + S-Adenosyl-L-methionine + Reduced acceptor <=> (8S)-3',8-Cyclo-7,8-dihydroguanosine 5'-triphosphate + 5'-Deoxyadenosine + L-Methionine + Acceptor (R09394, EC 4.1.99.22). Catalysed by GTP 3',8-cyclase: RMDY18_04420.
2) (8S)-3',8-Cyclo-7,8-dihydroguanosine 5'-triphosphate => Precursor Z. (8S)-3',8-Cyclo-7,8-dihydroguanosine 5'-triphosphate + H2O <=> Precursor Z + Diphosphate (R11372, EC 4.6.1.17). Catalysed by cyclic pyranopterin monophosphate synthase: RMDY18_04460.
3) Precursor Z => Molybdopterin. Precursor Z + 2 Thiocarboxy-[sulfur-carrier protein] <=> Molybdopterin + 2 Sulfur-carrier protein (R09395, EC 2.8.1.12). Catalysed by molybdopterin synthase catalytic subunit: RMDY18_04480.
4) Molybdopterin => Adenylated molybdopterin. Reaction R09726. No gene is listed for this step.
5) Adenylated molybdopterin => Molybdoenzyme molybdenum cofactor. Adenylated molybdopterin + Molybdate <=> Molybdoenzyme molybdenum cofactor + AMP + H2O (R09735, EC 2.10.1.1). Catalysed by molybdopterin molybdotransferase: RMDY18_04390, RMDY18_04450.

Further reactions:
  GTP => 2,5-Diamino-6-(5-phospho-D-ribosylamino)pyrimidin-4(3H)-one. GTP + 4 H2O <=> Formate + 2,5-Diamino-6-(5-phospho-D-ribosylamino)pyrimidin-4(3H)-one + 2 Orthophosphate (R00425, EC 3.5.4.25). Catalysed by GTP cyclohydrolase II: RMDY18_11650.
  7,8-Dihydroneopterin => 7,8-Dihydroxanthopterin. 7,8-Dihydroneopterin + Oxygen <=> 7,8-Dihydroxanthopterin + Formate + Glycolaldehyde (R11037, EC 1.13.11.81). Catalysed by 7,8-dihydroneopterin aldolase/epimerase/oxygenase: RMDY18_01570.
  7,8-Dihydroneopterin <=> 7,8-Dihydromonapterin (R11073, EC 5.1.99.8). Catalysed by 7,8-dihydroneopterin aldolase/epimerase/oxygenase: RMDY18_01570.
  Dihydrofolate <=> Folate. Dihydrofolate + NAD+ <=> Folate + NADH + H+ (R02235, EC 1.5.1.3). Catalysed by dihydrofolate reductase: RMDY18_04110.
  Folate => Tetrahydrofolate. Tetrahydrofolate + 2 NAD+ <=> Folate + 2 NADH + 2 H+ (R00937, EC 1.5.1.3). Catalysed by dihydrofolate reductase: RMDY18_04110.
  Tetrahydrofolate <=> THF-L-glutamate. ATP + Tetrahydrofolate + L-Glutamate <=> ADP + Orthophosphate + THF-L-glutamate (R00942, EC 6.3.2.17). Catalysed by dihydrofolate synthase / folylpolyglutamate synthase: RMDY18_08930.
  Folate => Tetrahydrofolate. Tetrahydrofolate + 2 NADP+ <=> Folate + 2 NADPH + 2 H+ (R00940, EC 1.5.1.3). Catalysed by dihydrofolate reductase: RMDY18_04110.
  Dihydrofolate <=> Folate. Dihydrofolate + NADP+ <=> Folate + NADPH + H+ (R02236, EC 1.5.1.3). Catalysed by dihydrofolate reductase: RMDY18_04110.
  7,8-Dihydrobiopterin => Tetrahydrobiopterin. Tetrahydrobiopterin + NADP+ <=> 7,8-Dihydrobiopterin + NADPH + H+ (R11765, EC 1.5.1.3). Catalysed by dihydrofolate reductase: RMDY18_04110.
  Chorismate => 4-Amino-4-deoxychorismate. Chorismate + L-Glutamine <=> 4-Amino-4-deoxychorismate + L-Glutamate (R01716, EC 2.6.1.85). Catalysed by para-aminobenzoate synthetase component II: RMDY18_19600; para-aminobenzoate synthetase component I: RMDY18_00740.
  4-Amino-4-deoxychorismate => 4-Aminobenzoate. 4-Amino-4-deoxychorismate <=> 4-Aminobenzoate + Pyruvate (R05553, EC 4.1.3.38). Catalysed by 4-amino-4-deoxychorismate lyase: RMDY18_16910.
  THF-polyglutamate <=> THF-polyglutamate. ATP + THF-polyglutamate(n) + L-Glutamate <=> ADP + Orthophosphate + THF-polyglutamate(n+1) (R04241, EC 6.3.2.17). Catalysed by dihydrofolate synthase / folylpolyglutamate synthase: RMDY18_08930.
